EMBL GEMs Duganella zoogloeoides ATCC 25935: Lipids
Organism: Duganella zoogloeoides ATCC 25935
6 reactions and 4 genes.
The model file names no subsystems; reactions are grouped by the subsystem or pathway that their identifiers have in BiGG, VMH, KEGG or MetaCyc, so a group may be only a fragment of its pathway.

reaction | equation | compartment | EC | gene rule | PMID
ACACT5r_1: Acetyl CoA C acyltransferase  decanoyl CoA | Acetyl-CoA + Decanoyl CoA <-> 3-Oxododecanoyl-CoA + Coenzyme A | cytosol | 2.3.1.16 | F460_RS0119190 | -
ACACT6r_1: Acetyl CoA C acyltransferase  dodecanoyl CoA | Acetyl-CoA + Dodecanoyl CoA n C120CoA <-> 3-Oxotetradecanoyl-CoA + Coenzyme A | cytosol | - | F460_RS0119190 | -
ACOAD20: Acyl CoA dehydrogenase  2 methylbutnoyl CoA | O2 + 2 2-Methylbutanoyl-CoA -> 2 H2O + 2 Trans-2-Methylbut-2-enoyl-CoA | cytosol | 1.3.99.2 | F460_RS0111340 or F460_RS0113965 | -
ACOAD4_1: Acyl CoA dehydrogenase  decanoyl CoA | Nicotinamide adenine dinucleotide + Decanoyl CoA <-> Trans-Dec-2-enoyl-CoA + H+ + Nicotinamide adenine dinucleotide - reduced | cytosol | 1.1.1, 1.3.99.3 | F460_RS0111340 | -
ACOAD5_1: Acyl CoA dehydrogenase  dodecanoyl CoA | Nicotinamide adenine dinucleotide + Dodecanoyl CoA n C120CoA <-> H+ + Nicotinamide adenine dinucleotide - reduced + Trans Dodec 2 enoyl CoA | cytosol | - | F460_RS0111340 | -
HACOADr: 3 hydroxyacyl CoA dehydrogenase | Nicotinamide adenine dinucleotide + 3-Hydroxy-2-methylpropanoate -> H+ + Nicotinamide adenine dinucleotide - reduced + S Methylmalonate semialdehyde | cytosol | - | F460_RS0119195 | -

Genes: F460_RS0119190, F460_RS0111340, F460_RS0113965, F460_RS0119195